Organism: Caulobacter zeae. Proteins placed by automatic annotation (unreviewed entries).

Sub-pathway: UDP from UMP (UMPK route)
Step 1 of 1: UMP kinase (EC 2.7.4.22). Genes: pyrH (SGCZBJ_23115, A0A2N5CZT8)
  UMP + ATP = UDP + ADP [RHEA:24400]

Sub-pathway: CTP from UDP
Step 2 of 2: CTP synthase (glutamine hydrolyzing) (EC 6.3.4.2). Genes: pyrG (SGCZBJ_10105, A0A2N5DKS1)
  UTP + L-glutamine + ATP + H2O = CTP + L-glutamate + ADP + phosphate + 2 H(+) [RHEA:26426]
  UTP + NH4(+) + ATP = CTP + ADP + phosphate + 2 H(+) [RHEA:16597]
  L-glutamine + H2O = L-glutamate + NH4(+) [RHEA:15889]

Pathway: CTP biosynthesis via de novo pathway (pyrimidine metabolism) in Caulobacter zeae.
